MapMan bin: Amino acid metabolism > biosynthesis > serine family > non-photorespiratory serine > phosphoserine phosphatase
Species: Trochodendron aralioides
Database: MapMan bin assignment (PLAZA 5.0)
Identifier: 4.1.4.1.3
Parent bin: Amino acid metabolism > biosynthesis > serine family > non-photorespiratory serine

Genes assigned to this bin (2):
- TAR374G0278
- TAR622G1020
